Organism: Lotus japonicus
Source: PlantRegMap (part 4 of 8)
Method: promoter scan with the factor's binding motif, no further support

Genes with the motif in their promoter, continued:
Lj1g3v1911740, Lj1g3v1911770, Lj1g3v1911810, Lj1g3v1912870, Lj1g3v1913890, Lj1g3v1915000, Lj1g3v1929120, Lj1g3v1929130, Lj1g3v1929140, Lj1g3v1930230, Lj1g3v1930250, Lj1g3v1930270, Lj1g3v1931330, Lj1g3v1931340, Lj1g3v1931360, Lj1g3v1931370, Lj1g3v1931380, Lj1g3v1931390, Lj1g3v1931400, Lj1g3v1931410, Lj1g3v1931420, Lj1g3v1932460, Lj1g3v1932480, Lj1g3v1932490, Lj1g3v1932500,
Lj1g3v1932570, Lj1g3v1932600, Lj1g3v1932730, Lj1g3v1932790, Lj1g3v1932800, Lj1g3v1944020, Lj1g3v1955040, Lj1g3v1965180, Lj1g3v1966200, Lj1g3v1966210, Lj1g3v1966220, Lj1g3v1966230, Lj1g3v1966240, Lj1g3v1967300, Lj1g3v1967330, Lj1g3v1968340, Lj1g3v1968360, Lj1g3v1969400, Lj1g3v1979410, Lj1g3v1991480, Lj1g3v1991530, Lj1g3v1991550, Lj1g3v1991560, Lj1g3v1991600, Lj1g3v1991610,
Lj1g3v1991640, Lj1g3v1991800, Lj1g3v2001840, Lj1g3v2001850, Lj1g3v2011920, Lj1g3v2012950, Lj1g3v2012990, Lj1g3v2023020, Lj1g3v2035060, Lj1g3v2035100, Lj1g3v2035110, Lj1g3v2035170, Lj1g3v2035180, Lj1g3v2035180.4, Lj1g3v2035190, Lj1g3v2035210, Lj1g3v2035220, Lj1g3v2035270, Lj1g3v2035290, Lj1g3v2036400, Lj1g3v2036640, Lj1g3v2036670, Lj1g3v2036740, Lj1g3v2036750, Lj1g3v2039850,
Lj1g3v2040870, Lj1g3v2050900, Lj1g3v2052950, Lj1g3v2052960, Lj1g3v2052990, Lj1g3v2053010, Lj1g3v2063060, Lj1g3v2064300, Lj1g3v2064330, Lj1g3v2065420, Lj1g3v2065450, Lj1g3v2065480, Lj1g3v2065500, Lj1g3v2065510, Lj1g3v2067540, Lj1g3v2068680, Lj1g3v2068700, Lj1g3v2068720, Lj1g3v2069880, Lj1g3v2069890, Lj1g3v2070910, Lj1g3v2072060, Lj1g3v2082100, Lj1g3v2093170, Lj1g3v2093180,
Lj1g3v2093210, Lj1g3v2093220, Lj1g3v2093230, Lj1g3v2093240, Lj1g3v2093250, Lj1g3v2093280, Lj1g3v2095450, Lj1g3v2095480, Lj1g3v2095490, Lj1g3v2095520, Lj1g3v2095530, Lj1g3v2095610, Lj1g3v2095630, Lj1g3v2095640, Lj1g3v2095650, Lj1g3v2095690, Lj1g3v2095720, Lj1g3v2095740, Lj1g3v2095760, Lj1g3v2095810, Lj1g3v2095870, Lj1g3v2095980, Lj1g3v2095990, Lj1g3v2096060, Lj1g3v2096070,
Lj1g3v2096140, Lj1g3v2096160, Lj1g3v2096190, Lj1g3v2096220, Lj1g3v2098300, Lj1g3v2098310, Lj1g3v2098320, Lj1g3v2100380, Lj1g3v2100400, Lj1g3v2100410, Lj1g3v2110440, Lj1g3v2110450, Lj1g3v2111630, Lj1g3v2114700, Lj1g3v2124860, Lj1g3v2125940, Lj1g3v2125950, Lj1g3v2125960, Lj1g3v2125990, Lj1g3v2126000, Lj1g3v2126030, Lj1g3v2126040, Lj1g3v2126090, Lj1g3v2126140, Lj1g3v2126200,
Lj1g3v2127290, Lj1g3v2127320, Lj1g3v2128340, Lj1g3v2139410, Lj1g3v2139470, Lj1g3v2139530, Lj1g3v2139690, Lj1g3v2139720, Lj1g3v2139730, Lj1g3v2140770, Lj1g3v2140790, Lj1g3v2140830, Lj1g3v2140840, Lj1g3v2140850, Lj1g3v2140860, Lj1g3v2140910, Lj1g3v2141110, Lj1g3v2141140, Lj1g3v2142290, Lj1g3v2153390, Lj1g3v2153430, Lj1g3v2153440, Lj1g3v2155480, Lj1g3v2155490, Lj1g3v2155560,
Lj1g3v2156590, Lj1g3v2156620, Lj1g3v2156630, Lj1g3v2157680, Lj1g3v2159720, Lj1g3v2161740, Lj1g3v2162750, Lj1g3v2172880, Lj1g3v2173060, Lj1g3v2184160, Lj1g3v2184170, Lj1g3v2184220, Lj1g3v2185230, Lj1g3v2185260, Lj1g3v2185280, Lj1g3v2215390, Lj1g3v2249530, Lj1g3v2249550, Lj1g3v2251570, Lj1g3v2251620, Lj1g3v2252640, Lj1g3v2253650, Lj1g3v2264790, Lj1g3v2264800, Lj1g3v2265060,
Lj1g3v2265100, Lj1g3v2267150, Lj1g3v2267160, Lj1g3v2267200, Lj1g3v2267230, Lj1g3v2268350, Lj1g3v2268420, Lj1g3v2280620, Lj1g3v2280630, Lj1g3v2280650, Lj1g3v2281680, Lj1g3v2281690, Lj1g3v2281700, Lj1g3v2282740, Lj1g3v2282750, Lj1g3v2292800, Lj1g3v2292810, Lj1g3v2294870, Lj1g3v2294930, Lj1g3v2294940, Lj1g3v2295210, Lj1g3v2295230, Lj1g3v2296360, Lj1g3v2296400, Lj1g3v2296430,
Lj1g3v2297560, Lj1g3v2297570, Lj1g3v2297580, Lj1g3v2298630, Lj1g3v2298640, Lj1g3v2300670, Lj1g3v2311910, Lj1g3v2313000, Lj1g3v2313090, Lj1g3v2313120, Lj1g3v2314220, Lj1g3v2315320, Lj1g3v2315460, Lj1g3v2325480, Lj1g3v2325600, Lj1g3v2325610, Lj1g3v2325620, Lj1g3v2326650, Lj1g3v2326690, Lj1g3v2326720, Lj1g3v2327890, Lj1g3v2337900, Lj1g3v2358960, Lj1g3v2359000, Lj1g3v2359030,
Lj1g3v2359030.2, Lj1g3v2371110, Lj1g3v2372260, Lj1g3v2372270, Lj1g3v2372330, Lj1g3v2372340, Lj1g3v2372350, Lj1g3v2373520, Lj1g3v2373530, Lj1g3v2373540, Lj1g3v2373570, Lj1g3v2373590, Lj1g3v2373640, Lj1g3v2374810, Lj1g3v2374820, Lj1g3v2375870, Lj1g3v2376900, Lj1g3v2376920, Lj1g3v2377970, Lj1g3v2378090, Lj1g3v2391210, Lj1g3v2392230, Lj1g3v2392260, Lj1g3v2393270, Lj1g3v2393290,
Lj1g3v2393300, Lj1g3v2394310, Lj1g3v2394320, Lj1g3v2404340, Lj1g3v2404350, Lj1g3v2404400, Lj1g3v2416490, Lj1g3v2416570, Lj1g3v2416590, Lj1g3v2416620, Lj1g3v2418700, Lj1g3v2432900, Lj1g3v2432910, Lj1g3v2442920, Lj1g3v2444980, Lj1g3v2445990, Lj1g3v2446030, Lj1g3v2448110, Lj1g3v2451200, Lj1g3v2461220, Lj1g3v2471250, Lj1g3v2471270, Lj1g3v2471280, Lj1g3v2482410, Lj1g3v2482460,
Lj1g3v2492540, Lj1g3v2512570, Lj1g3v2512610, Lj1g3v2512710, Lj1g3v2512720, Lj1g3v2533770, Lj1g3v2533790, Lj1g3v2533810, Lj1g3v2534860, Lj1g3v2534940, Lj1g3v2535040, Lj1g3v2536180, Lj1g3v2536190, Lj1g3v2546310, Lj1g3v2556390, Lj1g3v2559450, Lj1g3v2570530, Lj1g3v2570540, Lj1g3v2580570, Lj1g3v2580600, Lj1g3v2580640, Lj1g3v2580650, Lj1g3v2580710, Lj1g3v2580820, Lj1g3v2580880,
Lj1g3v2580890, Lj1g3v2580910, Lj1g3v2580930, Lj1g3v2581000, Lj1g3v2581040, Lj1g3v2581070, Lj1g3v2581080, Lj1g3v2582190, Lj1g3v2582350, Lj1g3v2582370, Lj1g3v2582380, Lj1g3v2582390, Lj1g3v2582400, Lj1g3v2582400.2, Lj1g3v2584570, Lj1g3v2584640, Lj1g3v2585760, Lj1g3v2585880, Lj1g3v2608030, Lj1g3v2608070, Lj1g3v2608080, Lj1g3v2608150, Lj1g3v2608160, Lj1g3v2609220, Lj1g3v2611320,
Lj1g3v2611340, Lj1g3v2611390, Lj1g3v2611410, Lj1g3v2611440, Lj1g3v2611500, Lj1g3v2611540, Lj1g3v2612700, Lj1g3v2623790, Lj1g3v2624840, Lj1g3v2624850, Lj1g3v2625900, Lj1g3v2625970, Lj1g3v2625980, Lj1g3v2626010, Lj1g3v2626020, Lj1g3v2626030, Lj1g3v2626040, Lj1g3v2626050, Lj1g3v2626070, Lj1g3v2626090, Lj1g3v2626110, Lj1g3v2626180, Lj1g3v2626190, Lj1g3v2626290, Lj1g3v2627360,
Lj1g3v2627430, Lj1g3v2627450, Lj1g3v2627480, Lj1g3v2627500, Lj1g3v2627530, Lj1g3v2627560, Lj1g3v2627580, Lj1g3v2627590, Lj1g3v2627610, Lj1g3v2627620, Lj1g3v2627700, Lj1g3v2628710, Lj1g3v2628720, Lj1g3v2628750, Lj1g3v2628750.3, Lj1g3v2629790, Lj1g3v2630800, Lj1g3v2632960, Lj1g3v2633970, Lj1g3v2633980, Lj1g3v2634000, Lj1g3v2658230, Lj1g3v2659300, Lj1g3v2671450, Lj1g3v2682520,
Lj1g3v2724960, Lj1g3v2725000, Lj1g3v2726050, Lj1g3v2726060, Lj1g3v2727110, Lj1g3v2728130, Lj1g3v2728150, Lj1g3v2738190, Lj1g3v2741280, Lj1g3v2742300, Lj1g3v2752320, Lj1g3v2752340, Lj1g3v2762480, Lj1g3v2763490, Lj1g3v2766530, Lj1g3v2776580, Lj1g3v2807860, Lj1g3v2807890, Lj1g3v2807900, Lj1g3v2807920, Lj1g3v2808020, Lj1g3v2808070, Lj1g3v2808100, Lj1g3v2808130, Lj1g3v2808140,
Lj1g3v2809170, Lj1g3v2809230, Lj1g3v2809260, Lj1g3v2809340, Lj1g3v2809370, Lj1g3v2809380, Lj1g3v2809560, Lj1g3v2810570, Lj1g3v2811580, Lj1g3v2811590, Lj1g3v2822770, Lj1g3v2822780, Lj1g3v2822790, Lj1g3v2822810, Lj1g3v2822820, Lj1g3v2824910, Lj1g3v2834940, Lj1g3v2835970, Lj1g3v2836990, Lj1g3v2837020, Lj1g3v2837050, Lj1g3v2838080, Lj1g3v2838130, Lj1g3v2838180, Lj1g3v2838190,
Lj1g3v2840240, Lj1g3v2840250, Lj1g3v2841300, Lj1g3v2841330, Lj1g3v2842360, Lj1g3v2842390, Lj1g3v2862520, Lj1g3v2862630, Lj1g3v2872770, Lj1g3v2872790, Lj1g3v2883850, Lj1g3v2883860, Lj1g3v2883950, Lj1g3v2893960, Lj1g3v2894980, Lj1g3v2896010, Lj1g3v2896090, Lj1g3v2896100, Lj1g3v2896110, Lj1g3v2896140, Lj1g3v2896170, Lj1g3v2896200, Lj1g3v2896210, Lj1g3v2897300, Lj1g3v2898440,
Lj1g3v2898470, Lj1g3v2898480, Lj1g3v2898490, Lj1g3v2921620, Lj1g3v2922920, Lj1g3v2923020, Lj1g3v2923160, Lj1g3v2924220, Lj1g3v2925250, Lj1g3v2927350, Lj1g3v2938370, Lj1g3v2938400, Lj1g3v2938410, Lj1g3v2938480, Lj1g3v2938500, Lj1g3v2938530, Lj1g3v2938540, Lj1g3v2938570, Lj1g3v2940650, Lj1g3v2940660, Lj1g3v2941760, Lj1g3v2941900, Lj1g3v2941910, Lj1g3v2941980, Lj1g3v2942030,
Lj1g3v2942050, Lj1g3v2942060, Lj1g3v2942070, Lj1g3v2942100, Lj1g3v2942220, Lj1g3v2952240, Lj1g3v2952250, Lj1g3v2952270, Lj1g3v2952290, Lj1g3v2952410, Lj1g3v2953470, Lj1g3v2953480, Lj1g3v2953490, Lj1g3v2953500, Lj1g3v2953520, Lj1g3v2953530, Lj1g3v2953570, Lj1g3v2953580, Lj1g3v2953630, Lj1g3v2953660, Lj1g3v2953690, Lj1g3v2975910, Lj1g3v2975940, Lj1g3v2975960, Lj1g3v2975990,
Lj1g3v2976030, Lj1g3v2977110, Lj1g3v2978130, Lj1g3v2979170, Lj1g3v2979190, Lj1g3v2979210, Lj1g3v2979230, Lj1g3v2979280, Lj1g3v2979310, Lj1g3v2983450, Lj1g3v2994490, Lj1g3v2994510, Lj1g3v2994520, Lj1g3v2994530, Lj1g3v2994550, Lj1g3v2994560, Lj1g3v2996680, Lj1g3v3020980, Lj1g3v3021080, Lj1g3v3021090, Lj1g3v3021120, Lj1g3v3021130, Lj1g3v3021180, Lj1g3v3022340, Lj1g3v3022360,
Lj1g3v3023530, Lj1g3v3023710, Lj1g3v3023720, Lj1g3v3023730, Lj1g3v3023740, Lj1g3v3023760, Lj1g3v3023790, Lj1g3v3023870, Lj1g3v3024120, Lj1g3v3024170, Lj1g3v3025190, Lj1g3v3028310, Lj1g3v3028320, Lj1g3v3029330, Lj1g3v3029350, Lj1g3v3039470, Lj1g3v3040480, Lj1g3v3040490, Lj1g3v3041530, Lj1g3v3051590, Lj1g3v3053670, Lj1g3v3053710, Lj1g3v3053720, Lj1g3v3053730, Lj1g3v3053750,
Lj1g3v3053790, Lj1g3v3053800, Lj1g3v3063900, Lj1g3v3063940, Lj1g3v3064000, Lj1g3v3064010, Lj1g3v3064030, Lj1g3v3064040, Lj1g3v3074080, Lj1g3v3075100, Lj1g3v3075110, Lj1g3v3075120, Lj1g3v3075130, Lj1g3v3075140, Lj1g3v3075150, Lj1g3v3076170, Lj1g3v3077190, Lj1g3v3077200, Lj1g3v3077220, Lj1g3v3078230, Lj1g3v3078240, Lj1g3v3078350, Lj1g3v3078360, Lj1g3v3089440, Lj1g3v3090470,
Lj1g3v3101560, Lj1g3v3102660, Lj1g3v3103900, Lj1g3v3103940, Lj1g3v3104080, Lj1g3v3105120, Lj1g3v3115200, Lj1g3v3115210, Lj1g3v3116340, Lj1g3v3116400, Lj1g3v3116410, Lj1g3v3116420, Lj1g3v3116430, Lj1g3v3116570, Lj1g3v3116630, Lj1g3v3116640, Lj1g3v3137670, Lj1g3v3137830, Lj1g3v3137850, Lj1g3v3137890, Lj1g3v3137910, Lj1g3v3150030, Lj1g3v3160050, Lj1g3v3160060, Lj1g3v3170090,
Lj1g3v3172180, Lj1g3v3172190, Lj1g3v3182260, Lj1g3v3182300, Lj1g3v3182320, Lj1g3v3182340, Lj1g3v3182360, Lj1g3v3182430, Lj1g3v3182460, Lj1g3v3183520, Lj1g3v3206750, Lj1g3v3206770, Lj1g3v3206780, Lj1g3v3207790, Lj1g3v3217890, Lj1g3v3218090, Lj1g3v3218150, Lj1g3v3220250, Lj1g3v3221310, Lj1g3v3231370, Lj1g3v3231370.3, Lj1g3v3231370.4, Lj1g3v3234440, Lj1g3v3234470, Lj1g3v3234480,
Lj1g3v3244490, Lj1g3v3244530, Lj1g3v3244540, Lj1g3v3244620, Lj1g3v3254660, Lj1g3v3267770, Lj1g3v3268850, Lj1g3v3278870, Lj1g3v3289930, Lj1g3v3300040, Lj1g3v3311110, Lj1g3v3311120, Lj1g3v3312140, Lj1g3v3314180, Lj1g3v3315210, Lj1g3v3315240, Lj1g3v3317280, Lj1g3v3317290, Lj1g3v3317360, Lj1g3v3317410, Lj1g3v3317470, Lj1g3v3317520, Lj1g3v3317530, Lj1g3v3318570, Lj1g3v3328630,
Lj1g3v3328680, Lj1g3v3328770, Lj1g3v3328790, Lj1g3v3328870, Lj1g3v3328920, Lj1g3v3328940, Lj1g3v3328980, Lj1g3v3329130, Lj1g3v3329200, Lj1g3v3329240, Lj1g3v3329310, Lj1g3v3329350, Lj1g3v3329450, Lj1g3v3329460, Lj1g3v3329600, Lj1g3v3329610, Lj1g3v3329620, Lj1g3v3329640, Lj1g3v3329700, Lj1g3v3329730, Lj1g3v3329750, Lj1g3v3329770, Lj1g3v3329780, Lj1g3v3329830, Lj1g3v3329840,
Lj1g3v3329870, Lj1g3v3329900, Lj1g3v3329950, Lj1g3v3329960, Lj1g3v3330000, Lj1g3v3330040, Lj1g3v3330050, Lj1g3v3330220, Lj1g3v3330240, Lj1g3v3330350, Lj1g3v3330370, Lj1g3v3330440, Lj1g3v3330450, Lj1g3v3330460, Lj1g3v3330480, Lj1g3v3330550, Lj1g3v3330570, Lj1g3v3330660, Lj1g3v3331700, Lj1g3v3331710, Lj1g3v3332720, Lj1g3v3342740, Lj1g3v3342760, Lj1g3v3343870, Lj1g3v3343900,
Lj1g3v3343920, Lj1g3v3343950, Lj1g3v3353990, Lj1g3v3354040, Lj1g3v3354240, Lj1g3v3354270, Lj1g3v3354430, Lj1g3v3354480, Lj1g3v3356550, Lj1g3v3357590, Lj1g3v3368880, Lj1g3v3369910, Lj1g3v3370960, Lj1g3v3380980, Lj1g3v3381020, Lj1g3v3381160, Lj1g3v3381170, Lj1g3v3381180, Lj1g3v3381190, Lj1g3v3381200, Lj1g3v3381210, Lj1g3v3381300, Lj1g3v3381310, Lj1g3v3381350, Lj1g3v3381430,
Lj1g3v3381440, Lj1g3v3383530, Lj1g3v3383540, Lj1g3v3384600, Lj1g3v3384640, Lj1g3v3384660, Lj1g3v3384690, Lj1g3v3384710, Lj1g3v3384730, Lj1g3v3384770, Lj1g3v3384780, Lj1g3v3385840, Lj1g3v3385870, Lj1g3v3385880, Lj1g3v3385890, Lj1g3v3385900, Lj1g3v3387960, Lj1g3v3389010, Lj1g3v3390040, Lj1g3v3390050, Lj1g3v3392220, Lj1g3v3402240, Lj1g3v3404290, Lj1g3v3404350, Lj1g3v3404360,
Lj1g3v3404380, Lj1g3v3404400, Lj1g3v3404470, Lj1g3v3404490, Lj1g3v3404520, Lj1g3v3405590, Lj1g3v3405600, Lj1g3v3406610, Lj1g3v3407680, Lj1g3v3407700, Lj1g3v3417770, Lj1g3v3418780, Lj1g3v3438810, Lj1g3v3438890, Lj1g3v3438920, Lj1g3v3438960, Lj1g3v3438970, Lj1g3v3438990, Lj1g3v3439000, Lj1g3v3439080, Lj1g3v3439130, Lj1g3v3440160, Lj1g3v3440170, Lj1g3v3440180, Lj1g3v3441220,
Lj1g3v3441350, Lj1g3v3441460, Lj1g3v3442630, Lj1g3v3443690, Lj1g3v3443750, Lj1g3v3443800, Lj1g3v3443820, Lj1g3v3443830, Lj1g3v3443840, Lj1g3v3443980, Lj1g3v3444020, Lj1g3v3444030, Lj1g3v3444040, Lj1g3v3444110, Lj1g3v3444270, Lj1g3v3457460, Lj1g3v3458480, Lj1g3v3458530, Lj1g3v3458720, Lj1g3v3459850, Lj1g3v3463940, Lj1g3v3465990, Lj1g3v3466010, Lj1g3v3466020, Lj1g3v3466090,
Lj1g3v3466110, Lj1g3v3477170, Lj1g3v3477180, Lj1g3v3477190, Lj1g3v3508290, Lj1g3v3529530, Lj1g3v3530540, Lj1g3v3530550, Lj1g3v3542600, Lj1g3v3542610, Lj1g3v3542630, Lj1g3v3542670, Lj1g3v3553730, Lj1g3v3553760, Lj1g3v3554770, Lj1g3v3555800, Lj1g3v3556910, Lj1g3v3556940, Lj1g3v3556960, Lj1g3v3556980, Lj1g3v3557110, Lj1g3v3558160, Lj1g3v3560240, Lj1g3v3580330, Lj1g3v3580430,
Lj1g3v3580450, Lj1g3v3580460, Lj1g3v3580530, Lj1g3v3580590.2, Lj1g3v3580600, Lj1g3v3580630, Lj1g3v3580670, Lj1g3v3590740, Lj1g3v3592780, Lj1g3v3593810, Lj1g3v3593870, Lj1g3v3594880, Lj1g3v3594910, Lj1g3v3594990, Lj1g3v3597040, Lj1g3v3597070, Lj1g3v3597090, Lj1g3v3597100, Lj1g3v3597230, Lj1g3v3597250, Lj1g3v3608310, Lj1g3v3608360, Lj1g3v3608420, Lj1g3v3608470, Lj1g3v3609550,
Lj1g3v3620620, Lj1g3v3621630, Lj1g3v3631720, Lj1g3v3631730, Lj1g3v3631740, Lj1g3v3631750, Lj1g3v3641790, Lj1g3v3641810, Lj1g3v3641820, Lj1g3v3641840, Lj1g3v3641880, Lj1g3v3641900, Lj1g3v3641910, Lj1g3v3641920, Lj1g3v3641980, Lj1g3v3642040.2, Lj1g3v3642130, Lj1g3v3642150, Lj1g3v3642160, Lj1g3v3642240, Lj1g3v3643310, Lj1g3v3645340, Lj1g3v3645350, Lj1g3v3646420, Lj1g3v3646610,
Lj1g3v3647620, Lj1g3v3648770, Lj1g3v3648800, Lj1g3v3668820, Lj1g3v3668830, Lj1g3v3668840, Lj1g3v3668850, Lj1g3v3689970, Lj1g3v3690010, Lj1g3v3690080, Lj1g3v3690100, Lj1g3v3690110, Lj1g3v3690190, Lj1g3v3690320, Lj1g3v3690330, Lj1g3v3690360, Lj1g3v3704910, Lj1g3v3704950, Lj1g3v3704970, Lj1g3v3704980, Lj1g3v3704990, Lj1g3v3705000, Lj1g3v3705020, Lj1g3v3716290, Lj1g3v3716370,
Lj1g3v3716380, Lj1g3v3716940, Lj1g3v3716970, Lj1g3v3717020, Lj1g3v3717070, Lj1g3v3717100, Lj1g3v3718120, Lj1g3v3718130, Lj1g3v3719150, Lj1g3v3729210, Lj1g3v3729380, Lj1g3v3730410, Lj1g3v3750650, Lj1g3v3751700, Lj1g3v3752730, Lj1g3v3753750, Lj1g3v3753780, Lj1g3v3754940, Lj1g3v3754960, Lj1g3v3767190, Lj1g3v3767240, Lj1g3v3768320, Lj1g3v3789400, Lj1g3v3799420, Lj1g3v3799430,
Lj1g3v3809460, Lj1g3v3833590, Lj1g3v3833800, Lj1g3v3833890, Lj1g3v3833920, Lj1g3v3833930, Lj1g3v3833980, Lj1g3v3834010, Lj1g3v3834070, Lj1g3v3834100, Lj1g3v3834120, Lj1g3v3834180, Lj1g3v3834210, Lj1g3v3834220, Lj1g3v3834230, Lj1g3v3834240, Lj1g3v3834290, Lj1g3v3834300, Lj1g3v3834310, Lj1g3v3834330, Lj1g3v3834340, Lj1g3v3834380, Lj1g3v3834390, Lj1g3v3835560, Lj1g3v3835580,
Lj1g3v3835670, Lj1g3v3835680, Lj1g3v3835690, Lj1g3v3835700, Lj1g3v3835740, Lj1g3v3835770, Lj1g3v3835840, Lj1g3v3846880, Lj1g3v3846920, Lj1g3v3847020, Lj1g3v3847040, Lj1g3v3847190, Lj1g3v3847270, Lj1g3v3847320, Lj1g3v3847330, Lj1g3v3847350, Lj1g3v3847360, Lj1g3v3847460, Lj1g3v3848490, Lj1g3v3848500, Lj1g3v3858550, Lj1g3v3868590, Lj1g3v3870640, Lj1g3v3870650, Lj1g3v3891780,
Lj1g3v3891790, Lj1g3v3891800, Lj1g3v3891870, Lj1g3v3891890, Lj1g3v3891920, Lj1g3v3892010, Lj1g3v3892020, Lj1g3v3892050, Lj1g3v3892070, Lj1g3v3892100, Lj1g3v3892170, Lj1g3v3892200, Lj1g3v3892220, Lj1g3v3892240, Lj1g3v3892370, Lj1g3v3902480, Lj1g3v3902560, Lj1g3v3902570, Lj1g3v3902620, Lj1g3v3902680, Lj1g3v3902690, Lj1g3v3902700, Lj1g3v3902710, Lj1g3v3902750, Lj1g3v3902800,
Lj1g3v3902810, Lj1g3v3902830, Lj1g3v3902950, Lj1g3v3902970, Lj1g3v3903050, Lj1g3v3903110, Lj1g3v3904160, Lj1g3v3904190, Lj1g3v3904210, Lj1g3v3904280, Lj1g3v3904290, Lj1g3v3904330, Lj1g3v3904410, Lj1g3v3904450, Lj1g3v3904460, Lj1g3v3904480, Lj1g3v3904490, Lj1g3v3904620, Lj1g3v3904630, Lj1g3v3905680, Lj1g3v3907780, Lj1g3v3917930, Lj1g3v3918110.2, Lj1g3v3929210, Lj1g3v3929220,
Lj1g3v3930310, Lj1g3v3930420, Lj1g3v3930430, Lj1g3v3932470, Lj1g3v3933500, Lj1g3v3933510, Lj1g3v3943520, Lj1g3v3943590, Lj1g3v3943600, Lj1g3v3943620, Lj1g3v3943730, Lj1g3v3944810, Lj1g3v3944910, Lj1g3v3944930, Lj1g3v3944950, Lj1g3v3945990, Lj1g3v3948030, Lj1g3v3948060, Lj1g3v3948070, Lj1g3v3948090, Lj1g3v3948270, Lj1g3v3958280, Lj1g3v3958300, Lj1g3v3958310, Lj1g3v3960380,
Lj1g3v3964450, Lj1g3v3964460, Lj1g3v3964470, Lj1g3v3964520, Lj1g3v3964530, Lj1g3v3964540, Lj1g3v3964550, Lj1g3v3964600, Lj1g3v3964620, Lj1g3v3964640, Lj1g3v3974780, Lj1g3v3974790, Lj1g3v3974800, Lj1g3v3974840, Lj1g3v3974930, Lj1g3v3974940, Lj1g3v3974980, Lj1g3v3975010, Lj1g3v3975030, Lj1g3v3975210, Lj1g3v3975220, Lj1g3v3975230, Lj1g3v3975270, Lj1g3v3975270.2, Lj1g3v3975280,
Lj1g3v3975290, Lj1g3v3975310, Lj1g3v3975340, Lj1g3v3975450, Lj1g3v3975490, Lj1g3v3975510, Lj1g3v3975570, Lj1g3v3975600, Lj1g3v3975710, Lj1g3v3975720, Lj1g3v3975780, Lj1g3v3975790, Lj1g3v3975830, Lj1g3v3975870, Lj1g3v3976010, Lj1g3v3976120, Lj1g3v3977170, Lj1g3v3978190, Lj1g3v3978220, Lj1g3v3979280, Lj1g3v3979410, Lj1g3v3980450, Lj1g3v3981470, Lj1g3v3981490, Lj1g3v3981500,
Lj1g3v3992540, Lj1g3v3992550, Lj1g3v3992560, Lj1g3v4002570, Lj1g3v4012610, Lj1g3v4012740, Lj1g3v4012750, Lj1g3v4012760, Lj1g3v4012900, Lj1g3v4012910, Lj1g3v4012920, Lj1g3v4012960, Lj1g3v4012970, Lj1g3v4024030, Lj1g3v4027080, Lj1g3v4027130, Lj1g3v4037150, Lj1g3v4047310, Lj1g3v4047330, Lj1g3v4047390, Lj1g3v4048430, Lj1g3v4048460, Lj1g3v4058490, Lj1g3v4058680, Lj1g3v4058790,
Lj1g3v4059180, Lj1g3v4059190, Lj1g3v4080430, Lj1g3v4080590, Lj1g3v4080700, Lj1g3v4081760, Lj1g3v4081790, Lj1g3v4081800, Lj1g3v4081810, Lj1g3v4081820, Lj1g3v4081860, Lj1g3v4081900, Lj1g3v4081960, Lj1g3v4081990, Lj1g3v4082050, Lj1g3v4082110, Lj1g3v4083180, Lj1g3v4093220, Lj1g3v4093230, Lj1g3v4093240, Lj1g3v4093250, Lj1g3v4093260, Lj1g3v4093390, Lj1g3v4093490, Lj1g3v4093500,
Lj1g3v4103630, Lj1g3v4103640, Lj1g3v4104770, Lj1g3v4104790, Lj1g3v4104810, Lj1g3v4104820, Lj1g3v4105840, Lj1g3v4105870, Lj1g3v4106950, Lj1g3v4107020, Lj1g3v4107030, Lj1g3v4107140, Lj1g3v4107160, Lj1g3v4107180, Lj1g3v4107190, Lj1g3v4127450, Lj1g3v4139330, Lj1g3v4139360, Lj1g3v4139540.2, Lj1g3v4139550, Lj1g3v4139590, Lj1g3v4140640, Lj1g3v4141660, Lj1g3v4141680, Lj1g3v4141800,
Lj1g3v4144840, Lj1g3v4144880, Lj1g3v4154910, Lj1g3v4155980, Lj1g3v4156050, Lj1g3v4156080, Lj1g3v4156090, Lj1g3v4157110, Lj1g3v4158130, Lj1g3v4159140, Lj1g3v4159160, Lj1g3v4170190, Lj1g3v4170200, Lj1g3v4202340, Lj1g3v4202390, Lj1g3v4215510, Lj1g3v4225520, Lj1g3v4226620, Lj1g3v4226650, Lj1g3v4226670, Lj1g3v4226680, Lj1g3v4226690, Lj1g3v4226770, Lj1g3v4226800, Lj1g3v4226850,
Lj1g3v4226900, Lj1g3v4226910, Lj1g3v4226930, Lj1g3v4237990, Lj1g3v4238000, Lj1g3v4239020, Lj1g3v4241070, Lj1g3v4241100, Lj1g3v4241120, Lj1g3v4241140, Lj1g3v4251220, Lj1g3v4251230, Lj1g3v4251240, Lj1g3v4251250, Lj1g3v4251260, Lj1g3v4251280, Lj1g3v4251290, Lj1g3v4253340, Lj1g3v4263350, Lj1g3v4274410, Lj1g3v4275470, Lj1g3v4275480, Lj1g3v4275530, Lj1g3v4287670, Lj1g3v4287690,
Lj1g3v4288740, Lj1g3v4288760, Lj1g3v4288770, Lj1g3v4288780, Lj1g3v4288810, Lj1g3v4288820, Lj1g3v4288840, Lj1g3v4288860, Lj1g3v4288880, Lj1g3v4288970, Lj1g3v4289050, Lj1g3v4302180, Lj1g3v4303230, Lj1g3v4304240, Lj1g3v4315300, Lj1g3v4315340, Lj1g3v4316360, Lj1g3v4317490, Lj1g3v4317500, Lj1g3v4317520, Lj1g3v4317530, Lj1g3v4317600, Lj1g3v4317650, Lj1g3v4317660, Lj1g3v4317690,
Lj1g3v4328800, Lj1g3v4328830, Lj1g3v4328950, Lj1g3v4338980, Lj1g3v4360080, Lj1g3v4371130, Lj1g3v4371140, Lj1g3v4372230, Lj1g3v4372240, Lj1g3v4383290, Lj1g3v4383300, Lj1g3v4404350, Lj1g3v4404370, Lj1g3v4404380, Lj1g3v4405500, Lj1g3v4405510, Lj1g3v4407550, Lj1g3v4408630, Lj1g3v4408650, Lj1g3v4419670, Lj1g3v4419920, Lj1g3v4432090, Lj1g3v4432100, Lj1g3v4432130, Lj1g3v4433170,
Lj1g3v4433200, Lj1g3v4434300, Lj1g3v4434320, Lj1g3v4435400, Lj1g3v4435470, Lj1g3v4435530, Lj1g3v4435540, Lj1g3v4435550, Lj1g3v4446590, Lj1g3v4446600, Lj1g3v4446610, Lj1g3v4446620, Lj1g3v4446630, Lj1g3v4446820, Lj1g3v4446890, Lj1g3v4446980, Lj1g3v4447040, Lj1g3v4447050, Lj1g3v4447060, Lj1g3v4449180, Lj1g3v4449230, Lj1g3v4449240, Lj1g3v4450470, Lj1g3v4452600, Lj1g3v4453630,
Lj1g3v4453650, Lj1g3v4467770, Lj1g3v4467820, Lj1g3v4467940, Lj1g3v4467960, Lj1g3v4467980, Lj1g3v4468010, Lj1g3v4479110, Lj1g3v4479130, Lj1g3v4480250, Lj1g3v4480260, Lj1g3v4480290, Lj1g3v4483390, Lj1g3v4483460, Lj1g3v4483790, Lj1g3v4483820, Lj1g3v4483910, Lj1g3v4483920, Lj1g3v4483930, Lj1g3v4483940, Lj1g3v4483950, Lj1g3v4495360, Lj1g3v4515420, Lj1g3v4515510, Lj1g3v4515530,
Lj1g3v4515560, Lj1g3v4515590, Lj1g3v4515610, Lj1g3v4515630, Lj1g3v4515640, Lj1g3v4515650, Lj1g3v4515690, Lj1g3v4515700, Lj1g3v4515780, Lj1g3v4515800, Lj1g3v4515830, Lj1g3v4515900, Lj1g3v4515990, Lj1g3v4516020, Lj1g3v4516030, Lj1g3v4516040, Lj1g3v4516060, Lj1g3v4516140, Lj1g3v4516150, Lj1g3v4528350, Lj1g3v4528360, Lj1g3v4528370, Lj1g3v4528440, Lj1g3v4528460, Lj1g3v4528480,
Lj1g3v4528520, Lj1g3v4528590, Lj1g3v4528680, Lj1g3v4538800, Lj1g3v4538910, Lj1g3v4549020, Lj1g3v4549030, Lj1g3v4549040, Lj1g3v4549050, Lj1g3v4549060, Lj1g3v4551120, Lj1g3v4551160, Lj1g3v4551200, Lj1g3v4551220, Lj1g3v4551240, Lj1g3v4551300, Lj1g3v4551320, Lj1g3v4551330, Lj1g3v4551340, Lj1g3v4552370, Lj1g3v4552380, Lj1g3v4552390, Lj1g3v4554520, Lj1g3v4554600, Lj1g3v4554640,
Lj1g3v4554680, Lj1g3v4554690, Lj1g3v4554700, Lj1g3v4564980, Lj1g3v4565010, Lj1g3v4565030, Lj1g3v4565040, Lj1g3v4565050, Lj1g3v4565060, Lj1g3v4565080, Lj1g3v4575200, Lj1g3v4575220, Lj1g3v4575230, Lj1g3v4576290, Lj1g3v4578320, Lj1g3v4578350, Lj1g3v4578370, Lj1g3v4578380, Lj1g3v4578390, Lj1g3v4578550, Lj1g3v4578560, Lj1g3v4578570, Lj1g3v4578600, Lj1g3v4578610, Lj1g3v4578650,
Lj1g3v4578680, Lj1g3v4578710, Lj1g3v4578730, Lj1g3v4578750, Lj1g3v4578880, Lj1g3v4578890, Lj1g3v4578940, Lj1g3v4578960, Lj1g3v4579030, Lj1g3v4579140, Lj1g3v4579170, Lj1g3v4579180, Lj1g3v4579190, Lj1g3v4579200, Lj1g3v4579230, Lj1g3v4579380, Lj1g3v4579390, Lj1g3v4579440, Lj1g3v4579450, Lj1g3v4579470, Lj1g3v4579490, Lj1g3v4579520, Lj1g3v4579580, Lj1g3v4579590, Lj1g3v4580640,
Lj1g3v4580660, Lj1g3v4590690, Lj1g3v4590700, Lj1g3v4590740, Lj1g3v4590760, Lj1g3v4591020, Lj1g3v4591110, Lj1g3v4591150, Lj1g3v4591180, Lj1g3v4591220, Lj1g3v4592510, Lj1g3v4593240, Lj1g3v4593290, Lj1g3v4594340, Lj1g3v4604360, Lj1g3v4614440, Lj1g3v4614470, Lj1g3v4615490, Lj1g3v4615510, Lj1g3v4626570, Lj1g3v4646610, Lj1g3v4647630, Lj1g3v4647660, Lj1g3v4647770, Lj1g3v4647780,
Lj1g3v4657810, Lj1g3v4667840, Lj1g3v4667850, Lj1g3v4667860, Lj1g3v4667880, Lj1g3v4667930, Lj1g3v4668060, Lj1g3v4668130, Lj1g3v4668250, Lj1g3v4668260, Lj1g3v4668270, Lj1g3v4669290, Lj1g3v4669300, Lj1g3v4680330, Lj1g3v4680340, Lj1g3v4680360, Lj1g3v4690400, Lj1g3v4690410, Lj1g3v4690420, Lj1g3v4690430, Lj1g3v4690450, Lj1g3v4691480, Lj1g3v4691490, Lj1g3v4691610, Lj1g3v4691630,
Lj1g3v4691700, Lj1g3v4692760, Lj1g3v4692790, Lj1g3v4692800, Lj1g3v4692810, Lj1g3v4692860, Lj1g3v4692880.2, Lj1g3v4692880.3, Lj1g3v4693010, Lj1g3v4693080, Lj1g3v4693210, Lj1g3v4694270, Lj1g3v4694300, Lj1g3v4694350, Lj1g3v4694390, Lj1g3v4694440, Lj1g3v4695460, Lj1g3v4695470, Lj1g3v4695480, Lj1g3v4696550, Lj1g3v4697630, Lj1g3v4699670, Lj1g3v4699690, Lj1g3v4699750, Lj1g3v4703000,
Lj1g3v4703010, Lj1g3v4713050, Lj1g3v4713060, Lj1g3v4714090, Lj1g3v4714100, Lj1g3v4715140, Lj1g3v4715150, Lj1g3v4715160, Lj1g3v4715170, Lj1g3v4716210, Lj1g3v4716230, Lj1g3v4717260, Lj1g3v4717300, Lj1g3v4717330, Lj1g3v4717390, Lj1g3v4717420, Lj1g3v4717450, Lj1g3v4718510, Lj1g3v4719670, Lj1g3v4721720, Lj1g3v4721730, Lj1g3v4722780, Lj1g3v4727870, Lj1g3v4728920, Lj1g3v4728930,
Lj1g3v4728960, Lj1g3v4729020, Lj1g3v4729040, Lj1g3v4729090, Lj1g3v4729110, Lj1g3v4729120, Lj1g3v4729170, Lj1g3v4729190, Lj1g3v4729280, Lj1g3v4741430, Lj1g3v4752480, Lj1g3v4752550, Lj1g3v4752570, Lj1g3v4752590, Lj1g3v4752600, Lj1g3v4752610, Lj1g3v4752620, Lj1g3v4752630, Lj1g3v4752640, Lj1g3v4752790, Lj1g3v4752850, Lj1g3v4752940, Lj1g3v4752960, Lj1g3v4752970, Lj1g3v4753080,
Lj1g3v4753100, Lj1g3v4753110, Lj1g3v4753130, Lj1g3v4753140, Lj1g3v4753170, Lj1g3v4753180, Lj1g3v4753190, Lj1g3v4753210, Lj1g3v4753290, Lj1g3v4753330, Lj1g3v4753340, Lj1g3v4753400, Lj1g3v4763510, Lj1g3v4763530, Lj1g3v4763720, Lj1g3v4763740, Lj1g3v4763780, Lj1g3v4763830, Lj1g3v4763840, Lj1g3v4763900, Lj1g3v4763960, Lj1g3v4764150, Lj1g3v4764180, Lj1g3v4764200, Lj1g3v4764210,
Lj1g3v4764220, Lj1g3v4764230, Lj1g3v4764260, Lj1g3v4764270, Lj1g3v4764490, Lj1g3v4764550, Lj1g3v4764560, Lj1g3v4764640, Lj1g3v4764670, Lj1g3v4764680.3, Lj1g3v4764710, Lj1g3v4764850, Lj1g3v4764860, Lj1g3v4764980, Lj1g3v4764990, Lj1g3v4765010, Lj1g3v4765040, Lj1g3v4765050, Lj1g3v4765060, Lj1g3v4765070, Lj1g3v4765180, Lj1g3v4765200, Lj1g3v4766270, Lj1g3v4779480, Lj1g3v4779500,
Lj1g3v4779520, Lj1g3v4790640, Lj1g3v4790650, Lj1g3v4790660, Lj1g3v4790690, Lj1g3v4790790, Lj1g3v4790890, Lj1g3v4791940, Lj1g3v4794000, Lj1g3v4804100, Lj1g3v4804110, Lj1g3v4804190, Lj1g3v4804240, Lj1g3v4804250, Lj1g3v4807420, Lj1g3v4807430, Lj1g3v4807540, Lj1g3v4807600, Lj1g3v4807670, Lj1g3v4807720, Lj1g3v4819910, Lj1g3v4819930, Lj1g3v4819960, Lj1g3v4820000, Lj1g3v4820030,
Lj1g3v4830100, Lj1g3v4830100.3, Lj1g3v4830110, Lj1g3v4830200, Lj1g3v4830220, Lj1g3v4830240, Lj1g3v4830300, Lj1g3v4830320, Lj1g3v4830330, Lj1g3v4830340, Lj1g3v4830380, Lj1g3v4830410, Lj1g3v4830420, Lj1g3v4830440, Lj1g3v4830510, Lj1g3v4830520, Lj1g3v4830630, Lj1g3v4830640, Lj1g3v4830650, Lj1g3v4830670, Lj1g3v4831700, Lj1g3v4831750, Lj1g3v4831800, Lj1g3v4831840, Lj1g3v4833890,
Lj1g3v4833910, Lj1g3v4833920, Lj1g3v4834110, Lj1g3v4834120, Lj1g3v4836250, Lj1g3v4838370, Lj1g3v4849480, Lj1g3v4849490, Lj1g3v4850530, Lj1g3v4862670, Lj1g3v4862880, Lj1g3v4862910, Lj1g3v4862920, Lj1g3v4862930, Lj1g3v4862940, Lj1g3v4862960, Lj1g3v4863010, Lj1g3v4864210, Lj1g3v4864260, Lj1g3v4864270, Lj1g3v4864280, Lj1g3v4864300, Lj1g3v4864310, Lj1g3v4865350, Lj1g3v4865370,
Lj1g3v4865440, Lj1g3v4865600, Lj1g3v4875630, Lj1g3v4875700, Lj1g3v4885850, Lj1g3v4885890, Lj1g3v4885920, Lj1g3v4897970, Lj1g3v4897980, Lj1g3v4897990, Lj1g3v4898020, Lj1g3v4912170, Lj1g3v4912210, Lj1g3v4913220, Lj1g3v4913230, Lj1g3v4916290, Lj1g3v4916340, Lj1g3v4916350, Lj1g3v4916360, Lj1g3v4917450, Lj1g3v4918540, Lj1g3v4918630, Lj1g3v4918690, Lj1g3v4918700, Lj1g3v4918710,
Lj1g3v4919790, Lj1g3v4919820, Lj1g3v4919890, Lj1g3v4919990, Lj1g3v4920000, Lj1g3v4920010, Lj1g3v4921040, Lj1g3v4931090, Lj1g3v4931100, Lj1g3v4931160, Lj1g3v4931280, Lj1g3v4931290, Lj1g3v4931360, Lj1g3v4931370, Lj1g3v4931420, Lj1g3v4931440, Lj1g3v4931450, Lj1g3v4931460, Lj1g3v4931470, Lj1g3v4931480, Lj1g3v4931490, Lj1g3v4931510, Lj1g3v4931580, Lj1g3v4931700, Lj1g3v4931730,
Lj1g3v4931740, Lj1g3v4931760, Lj1g3v4942840, Lj1g3v4943880, Lj1g3v4954920, Lj1g3v4954930, Lj1g3v4954980, Lj1g3v4954990, Lj1g3v4955000, Lj1g3v4955100, Lj1g3v4955140, Lj1g3v4955330, Lj1g3v4955340, Lj1g3v4955400, Lj1g3v4955410, Lj1g3v4955440, Lj1g3v4955450, Lj1g3v4955470, Lj1g3v4957560, Lj1g3v4957660, Lj1g3v4957670, Lj1g3v4957700, Lj1g3v4959930, Lj1g3v4981000, Lj1g3v4983060,
Lj1g3v4983080, Lj1g3v4994140, Lj1g3v4996200, Lj1g3v4997270, Lj1g3v4997280, Lj1g3v4998350, Lj1g3v4998380, Lj1g3v4998400, Lj1g3v4998450, Lj1g3v4998480, Lj1g3v4999550, Lj1g3v5000590, Lj1g3v5000610, Lj1g3v5003130, Lj1g3v5010660, Lj1g3v5010670, Lj1g3v5020680, Lj1g3v5020730, Lj1g3v5020740, Lj1g3v5020820, Lj1g3v5020880, Lj1g3v5020890, Lj1g3v5020900, Lj1g3v5020950, Lj1g3v5020970,
Lj1g3v5021040, Lj1g3v5021070, Lj1g3v5021090, Lj1g3v5021100, Lj1g3v5021110, Lj1g3v5021140, Lj1g3v5021180, Lj1g3v5031290, Lj1g3v5031310, Lj1g3v5032330, Lj1g3v5032350, Lj1g3v5034450, Lj1g3v5034480, Lj1g3v5034510, Lj1g3v5034520, Lj1g3v5034540, Lj1g3v5034550, Lj1g3v5034670, Lj1g3v5034710, Lj1g3v5034760, Lj1g3v5034820, Lj1g3v5034830, Lj1g3v5034850, Lj1g3v5034870, Lj1g3v5034920,
Lj1g3v5034930, Lj1g3v5034940, Lj1g3v5034960, Lj1g3v5034970, Lj1g3v5034980, Lj1g3v5035000, Lj1g3v5035030, Lj1g3v5037140, Lj1g3v5038150, Lj1g3v5038160, Lj1g3v5038170, Lj1g3v5038190, Lj1g3v5038210, Lj1g3v5048260, Lj1g3v5048270, Lj1g3v5048280, Lj1g3v5048300, Lj1g3v5058310, Lj1g3v5060340, Lj1g3v5060350, Lj1g3v5060360, Lj1g3v5060500, Lj1g3v5060510, Lj1g3v5060550, Lj1g3v5060610,
Lj1g3v5060670, Lj1g3v5060690, Lj1g3v5060700, Lj1g3v5060710, Lj1g3v5060720, Lj1g3v5060760, Lj1g3v5060820, Lj1g3v5060830, Lj1g3v5060960, Lj1g3v5060970, Lj1g3v5061020, Lj1g3v5061060, Lj1g3v5061100, Lj1g3v5061330, Lj1g3v5061340, Lj1g3v5062370, Lj1g3v5062390, Lj1g3v5062450, Lj1g3v5062500, Lj1g3v5062560, Lj1g3v5062640, Lj1g3v5062670, Lj1g3v5062690, Lj1g3v5062700, Lj1g3v5062770,
Lj2g3v0000060, Lj2g3v0000150, Lj2g3v0000270, Lj2g3v0010460, Lj2g3v0024800, Lj2g3v0025860, Lj2g3v0025920, Lj2g3v0025930, Lj2g3v0029010, Lj2g3v0039040, Lj2g3v0039050, Lj2g3v0039170, Lj2g3v0039250, Lj2g3v0039320, Lj2g3v0039400, Lj2g3v0040560, Lj2g3v0042620, Lj2g3v0043660, Lj2g3v0044780, Lj2g3v0044800, Lj2g3v0044950, Lj2g3v0045000, Lj2g3v0047140, Lj2g3v0047150, Lj2g3v0048270,
Lj2g3v0059520, Lj2g3v0059540, Lj2g3v0062030, Lj2g3v0062170, Lj2g3v0062280, Lj2g3v0075030, Lj2g3v0076290, Lj2g3v0077530, Lj2g3v0077550, Lj2g3v0088970, Lj2g3v0088980, Lj2g3v0088990, Lj2g3v0090130, Lj2g3v0091190, Lj2g3v0091550, Lj2g3v0093590, Lj2g3v0104810, Lj2g3v0104920, Lj2g3v0104930, Lj2g3v0105000, Lj2g3v0105010, Lj2g3v0125050, Lj2g3v0125060, Lj2g3v0125090, Lj2g3v0125120,
Lj2g3v0126160, Lj2g3v0126210, Lj2g3v0126220, Lj2g3v0126250, Lj2g3v0126260, Lj2g3v0126300, Lj2g3v0136380, Lj2g3v0136400, Lj2g3v0136490, Lj2g3v0146550, Lj2g3v0146560, Lj2g3v0146590, Lj2g3v0146600, Lj2g3v0146630, Lj2g3v0146680, Lj2g3v0146780, Lj2g3v0156860, Lj2g3v0156890, Lj2g3v0167030, Lj2g3v0167050, Lj2g3v0167110, Lj2g3v0177200, Lj2g3v0179280, Lj2g3v0190550, Lj2g3v0191570,
Lj2g3v0192030, Lj2g3v0192040, Lj2g3v0195430, Lj2g3v0205600, Lj2g3v0205660, Lj2g3v0205680, Lj2g3v0205860, Lj2g3v0216900, Lj2g3v0216910, Lj2g3v0227020, Lj2g3v0227040, Lj2g3v0227060, Lj2g3v0227080, Lj2g3v0227150, Lj2g3v0227160, Lj2g3v0227180, Lj2g3v0237290, Lj2g3v0237310, Lj2g3v0237330, Lj2g3v0264140, Lj2g3v0265410, Lj2g3v0276480, Lj2g3v0276560, Lj2g3v0276610, Lj2g3v0276710,
Lj2g3v0276730, Lj2g3v0276780, Lj2g3v0276790, Lj2g3v0286840, Lj2g3v0286850, Lj2g3v0286870, Lj2g3v0286920, Lj2g3v0287040, Lj2g3v0287090, Lj2g3v0297100, Lj2g3v0301190, Lj2g3v0301310, Lj2g3v0302330, Lj2g3v0305500, Lj2g3v0307630, Lj2g3v0308640, Lj2g3v0318940, Lj2g3v0319380, Lj2g3v0320410, Lj2g3v0320520, Lj2g3v0332780, Lj2g3v0343870, Lj2g3v0343880, Lj2g3v0343890, Lj2g3v0343900,
Lj2g3v0343930.3, Lj2g3v0345000, Lj2g3v0345040, Lj2g3v0345050, Lj2g3v0345070, Lj2g3v0345160, Lj2g3v0346170, Lj2g3v0346180, Lj2g3v0346240, Lj2g3v0358520, Lj2g3v0359080, Lj2g3v0360370, Lj2g3v0370410, Lj2g3v0371560, Lj2g3v0371720, Lj2g3v0371730, Lj2g3v0371760, Lj2g3v0391800, Lj2g3v0415160, Lj2g3v0415170, Lj2g3v0415190, Lj2g3v0415250, Lj2g3v0435440, Lj2g3v0435460, Lj2g3v0435510

Regulon: Lj1g3v2608040 targets
